GMP biosynthesis in Actinomyces urogenitalis DSM 15434

Class: Purine metabolism. Proteins placed by automatic annotation (unreviewed entries).

Sub-pathway: GMP from XMP (L-Gln route)
Step 1 of 1: GMP synthase (glutamine-hydrolyzing) (EC 6.3.5.2). Genes: guaA (HMPREF0058_1528, C0W6N4)
  XMP + L-glutamine + ATP + H2O = GMP + L-glutamate + AMP + diphosphate + 2 H(+) [RHEA:11680]
